Terpenoid backbone biosynthesis in unclassified Sutterella (metagenomic species pangenome msp_0741)
Subsystem of Gut microbiome atlas model msp_0741, a genome-scale metabolic model of unclassified Sutterella (metagenomic species pangenome msp_0741). It holds 14 reactions.
The model file names no subsystems; reactions are grouped by the subsystem or pathway that their identifiers have in BiGG, VMH, KEGG or MetaCyc, so a group may be only a fragment of its pathway.

reaction | equation | compartment | EC | gene rule | PMID
rxn01500: (R)-Mevalonate:NAD+ oxidoreductase (CoA-acetylating) | 2 NAD + CoA + Mevalonic acid ⇌ 2 NADH + 2 H+ + HMG-CoA | cytosol | 1.1.1.88 | - | -
rxn02322: ATP:(R)-5-phosphomevalonate phosphotransferase | ATP + 5-phosphomevalonate ⇌ ADP + 5-diphosphomevalonate | cytosol | 2.7.4.2 | - | -
rxn00829: ATP:(R)-5-diphosphomevalonate carboxy-lyase (dehydrating) | ATP + 5-diphosphomevalonate → ADP + Phosphate + CO2 + Isopentenyldiphosphate | cytosol | 4.1.1.33 | - | -
rxn00830: Isopentenyl-diphosphate delta3-delta2-isomerase | Isopentenyldiphosphate ⇌ DMAPP | cytosol | 5.3.3.2 | - | -
rxn01213: Dimethylallyl-diphosphate:isopentenyl-diphosphate | Isopentenyldiphosphate + DMAPP → PPi + Geranyldiphosphate | cytosol | 2.5.1.1, 2.5.1.10, 2.5.1.29 | - | -
rxn01466: Geranyl-diphosphate:isopentenyl-diphosphate geranyltrans-transferase | Isopentenyldiphosphate + Geranyldiphosphate → PPi + Farnesyldiphosphate | cytosol | 2.5.1.1, 2.5.1.10, 2.5.1.29 | - | -
rxn10785: decaprenyl synthase | 7 Isopentenyldiphosphate + Farnesyldiphosphate → 7 PPi + all trans Decaprenyl diphosphate | cytosol | 2.5.1.91 | - | -
rxn03907: CTP: 2-C-Methyl-D-erythritol 4-phosphate cytidylyltransferase | CTP + 2-C-methyl-D-erythritol4-phosphate ⇌ PPi + 4--cytidine5-diphospho-2-C-methyl-D-erythritol | cytosol | 2.7.7.60 | - | -
rxn03908: ATP: 4-(Cytidine 5'-diphospho)-2-C-methyl-D-erythritol | ATP + 4--cytidine5-diphospho-2-C-methyl-D-erythritol ⇌ ADP + 2-phospho-4--cytidine5-diphospho-2-C-methyl-D-erythritol | cytosol | 2.7.1.148 | - | -
rxn03910: 2-Phospho-4-(cytidine 5'-diphospho)-2-C-methyl-D-erythritol | CMP + 2-C-methyl-D-erythritol2-4-cyclodiphosphate → 2-phospho-4--cytidine5-diphospho-2-C-methyl-D-erythritol | cytosol | 4.6.1.12 | - | -
rxn03958: 1-Deoxy-D-xylulose-5-phosphate isomeroreductase | NADP + 2-C-methyl-D-erythritol4-phosphate ⇌ NADPH + H+ + 1-deoxy-D-xylulose5-phosphate | cytosol | 1.1.1.267 | - | -
rxn14070: (E)-4-hydroxy-3-methylbut-2-en-1-yl-diphosphate:oxidized ferredoxinoxidoreductase (hydrating) | 2-C-methyl-D-erythritol2-4-cyclodiphosphate + 2 Reducedferredoxin ⇌ H2O + 1-Hydroxy-2-methyl-2-butenyl 4-diphosphate + 2 Oxidizedferredoxin | cytosol | 1.17.7.1 | - | -
rxn04113: isopentenyl-diphosphate:NAD(P)+ oxidoreductase | NADPH + H+ + 1-Hydroxy-2-methyl-2-butenyl 4-diphosphate → H2O + NADP + Isopentenyldiphosphate | cytosol | 1.17.1.2 | - | -
rxn08352: 1-hydroxy-2-methyl-2-(E)-butenyl 4-diphosphate reductase (dmpp) | NADH + H+ + 1-Hydroxy-2-methyl-2-butenyl 4-diphosphate → H2O + NAD + DMAPP | cytosol | 1.17.1.2 | - | -